L-proline biosynthesis in Rugamonas rivuli

Class: Amino-acid biosynthesis. Proteins placed by automatic annotation (unreviewed entries).

Sub-pathway: L-glutamate 5-semialdehyde from L-glutamate
Step 1 of 2: glutamate 5-kinase (EC 2.7.2.11). Genes: proB (GEV01_12975, A0A843SJ75)
  L-glutamate + ATP = L-glutamyl 5-phosphate + ADP [RHEA:14877]
Step 2 of 2: glutamate-5-semialdehyde dehydrogenase (EC 1.2.1.41). Genes: proA (GEV01_25960, A0A843SLR2)
  L-glutamate 5-semialdehyde + phosphate + NADP(+) = L-glutamyl 5-phosphate + NADPH + H(+) [RHEA:19541]

Sub-pathway: L-proline from L-glutamate 5-semialdehyde
Step 1 of 1: pyrroline-5-carboxylate reductase (EC 1.5.1.2). Genes: proC (GEV01_14110, A0A843SER5)
  L-proline + NADP(+) = (S)-1-pyrroline-5-carboxylate + NADPH + 2 H(+) [RHEA:14109]
  L-proline + NAD(+) = (S)-1-pyrroline-5-carboxylate + NADH + 2 H(+) [RHEA:14105]
